Pathway: Cysteine and methionine metabolism - Lathyrus oleraceus (garden pea)
KEGG pathway psat00270
Organism: Lathyrus oleraceus (garden pea) (Eukaryotes > Plants > Eudicots > Pea family)
The steps and any description are KEGG's general ones. This genome's genes are matched to them by orthology.
Class: Metabolism > Amino acid metabolism

Cysteine and methionine are sulfur-containing amino acids. Cysteine is synthesized from serine through different pathways in different organism groups. In bacteria and plants, cysteine is converted from serine (via acetylserine) by transfer of hydrogen sulfide. In animals, methionine-derived homocysteine is used as sulfur source and its condensation product with serine (cystathionine) is converted to cysteine. Cysteine is metabolized to pyruvate in multiple routes. Methionine is an essential amino acid, which animals cannot synthesize. In bacteria and plants, methionine is synthesized from aspartate. S-Adenosylmethionine (SAM), synthesized from methionine and ATP, is a methyl group donor in many important transfer reactions including DNA methylation for regulation of gene expression. SAM may also be used to regenerate methionine in the methionine salvage pathway.

[Methionine salvage pathway (module M00034, complete in this genome)]
Step 1: L-Methionine => S-Adenosyl-L-methionine. Orthophosphate + Diphosphate + S-Adenosyl-L-methionine <=> ATP + L-Methionine + H2O (R00177, EC 2.5.1.6). Catalysed by S-adenosylmethionine synthetase: 127138785, 127092892, 127074274, 127125782, 127132570.
Step 2: S-Adenosyl-L-methionine => S-Adenosylmethioninamine. S-Adenosyl-L-methionine + H+ <=> S-Adenosylmethioninamine + CO2 (R00178, EC 4.1.1.50). Catalysed by S-adenosylmethionine decarboxylase: 127115860, 127073378, 127119120, 127074906, 127128412, 127128415, 127136200.
Step 3: S-Adenosylmethioninamine => 5'-Methylthioadenosine. S-Adenosylmethioninamine + Putrescine <=> 5'-Methylthioadenosine + Spermidine (R01920, EC 2.5.1.16). Catalysed by spermidine synthase: 127088071, 127119337, 127075103, 127082151.
Step 4: 5'-Methylthioadenosine => 5-Methylthio-D-ribose. 5'-Methylthioadenosine + H2O <=> Adenine + 5-Methylthio-D-ribose (R01401, EC 3.2.2.16). Catalysed by 5'-methylthioadenosine nucleosidase: 127079839.
Step 5: 5-Methylthio-D-ribose => S-Methyl-5-thio-D-ribose 1-phosphate. ATP + 5-Methylthio-D-ribose <=> ADP + S-Methyl-5-thio-D-ribose 1-phosphate (R04143, EC 2.7.1.100). Catalysed by 5-methylthioribose kinase: 127098250, 127098251.
Step 6: S-Methyl-5-thio-D-ribose 1-phosphate <=> S-Methyl-5-thio-D-ribulose 1-phosphate (R04420, EC 5.3.1.23). Catalysed by methylthioribose-1-phosphate isomerase: 127135864.
Step 7: S-Methyl-5-thio-D-ribulose 1-phosphate => 2,3-Diketo-5-methylthiopentyl-1-phosphate. S-Methyl-5-thio-D-ribulose 1-phosphate <=> 2,3-Diketo-5-methylthiopentyl-1-phosphate + H2O (R07392, EC 4.2.1.109). Catalysed by methylthioribulose 1-phosphate dehydratase / enolase-phosphatase E1: 127086320.
Step 8: 2,3-Diketo-5-methylthiopentyl-1-phosphate => 2-Hydroxy-3-keto-5-methylthiopentenyl-1-phosphate. Reaction R07393. No gene is listed for this step.
Step 9: 2-Hydroxy-3-keto-5-methylthiopentenyl-1-phosphate => 1,2-Dihydroxy-5-(methylthio)pent-1-en-3-one. Reaction R07394. No gene is listed for this step.
* Alternative to steps 8-9: 2,3-Diketo-5-methylthiopentyl-1-phosphate => 1,2-Dihydroxy-5-(methylthio)pent-1-en-3-one. 2,3-Diketo-5-methylthiopentyl-1-phosphate + H2O <=> 1,2-Dihydroxy-5-(methylthio)pent-1-en-3-one + Orthophosphate (R07395, EC 3.1.3.77). Catalysed by methylthioribulose 1-phosphate dehydratase / enolase-phosphatase E1: 127086320.
Step 10: 1,2-Dihydroxy-5-(methylthio)pent-1-en-3-one => 4-Methylthio-2-oxobutanoic acid. 1,2-Dihydroxy-5-(methylthio)pent-1-en-3-one + Oxygen <=> 4-Methylthio-2-oxobutanoic acid + Formate (R07364, EC 1.13.11.54). Catalysed by 1,2-dihydroxy-3-keto-5-methylthiopentene dioxygenase: 127091219, 127092759.
Step 11: 4-Methylthio-2-oxobutanoic acid => L-Methionine. 4-Methylthio-2-oxobutanoic acid + L-Glutamate <=> L-Methionine + 2-Oxoglutarate (R07396, EC 2.6.1.5). Catalysed by tyrosine aminotransferase: 127075401. Alternatively: L-Glutamine + 4-Methylthio-2-oxobutanoic acid <=> 2-Oxoglutaramate + L-Methionine (R12507, EC 2.6.1.117). Catalysed by L-glutamine---4-(methylsulfanyl)-2-oxobutanoate aminotransferase: 127084101, 127084104.

[Ethylene biosynthesis, methionine => ethylene (module M00368, complete in this genome)]
Step 1: L-Methionine => S-Adenosyl-L-methionine. Reaction R00177 (127138785, 127092892, 127074274, 127125782, 127132570), as in step 1 of module M00034.
Step 2: S-Adenosyl-L-methionine => 1-Aminocyclopropane-1-carboxylate. S-Adenosyl-L-methionine <=> 1-Aminocyclopropane-1-carboxylate + 5'-Methylthioadenosine (R00179, EC 4.4.1.14). Catalysed by 1-aminocyclopropane-1-carboxylate synthase: 127115465, 127074336, 127120509, 127101866, 127101867, 127101869, 127084538, 127106170; 1-aminocyclopropane-1-carboxylate synthase 1/2/6: 127121586, 127075998, 127127029, 127105086.
Step 3: 1-Aminocyclopropane-1-carboxylate => Ethylene. 1-Aminocyclopropane-1-carboxylate + Ascorbate + Oxygen <=> Ethylene + Cyanide ion + Dehydroascorbate + CO2 + 2 H2O (R07214, EC 1.14.17.4). Catalysed by aminocyclopropanecarboxylate oxidase: 127118017, 127118327, 127077273, 127082762, 127083235.

[Cysteine biosynthesis, serine => cysteine (module M00021, complete in this genome)]
Step 1: L-Serine <=> O-Acetyl-L-serine. L-Serine + Acetyl-CoA <=> O-Acetyl-L-serine + CoA (R00586, EC 2.3.1.30). Catalysed by serine O-acetyltransferase: 127117593, 127120035, 127121056, 127076039, 127105413, 127084756.
Step 2: O-Acetyl-L-serine + Hydrogen sulfide => L-Cysteine. O-Acetyl-L-serine + Hydrogen sulfide <=> L-Cysteine + Acetate (R00897, EC 2.5.1.47). Catalysed by cysteine synthase: 127117588, 127095019, 127096649, 127097430, 127097431, 127076808, 127127349, 127134086, 127107097, 127107099, 127107100, 127107101; L-3-cyanoalanine synthase/ cysteine synthase: 127127069.

[Methionine biosynthesis, aspartate => homoserine => methionine (module M00017, partly present)]
Step 1: L-Aspartate => 4-Phospho-L-aspartate. ATP + L-Aspartate <=> ADP + 4-Phospho-L-aspartate (R00480, EC 2.7.2.4). Catalysed by aspartate kinase: 127126380, 127126762; bifunctional aspartokinase / homoserine dehydrogenase 1: 127083169, 127107504.
Step 2: 4-Phospho-L-aspartate => L-Aspartate 4-semialdehyde. L-Aspartate 4-semialdehyde + Orthophosphate + NADP+ <=> 4-Phospho-L-aspartate + NADPH + H+ (R02291, EC 1.2.1.11). Catalysed by aspartate-semialdehyde dehydrogenase: 127100869.
Step 3: L-Aspartate 4-semialdehyde <=> L-Homoserine. L-Homoserine + NAD+ <=> L-Aspartate 4-semialdehyde + NADH + H+ (R01773, EC 1.1.1.3). Catalysed by bifunctional aspartokinase / homoserine dehydrogenase 1: 127083169, 127107504. Alternatively: L-Homoserine + NADP+ <=> L-Aspartate 4-semialdehyde + NADPH + H+ (R01775, EC 1.1.1.3). Catalysed by bifunctional aspartokinase / homoserine dehydrogenase 1: 127083169, 127107504.
Step 4: L-Homoserine <=> O-Succinyl-L-homoserine. Reaction R01777. No gene is listed for this step.
Step 5: O-Succinyl-L-homoserine => L-Cystathionine. O-Succinyl-L-homoserine + L-Cysteine <=> L-Cystathionine + Succinate (R03260, EC 2.5.1.48). Catalysed by cystathionine gamma-synthase: 127115522, 127128575.
Step 6: From the product of step 3: L-Homoserine => O-Phospho-L-homoserine. ATP + L-Homoserine <=> ADP + O-Phospho-L-homoserine (R01771, EC 2.7.1.39). Catalysed by homoserine kinase: 127117446, 127117447.
Step 7: O-Phospho-L-homoserine => L-Cystathionine. Reaction R13363. No gene is listed for this step.
Step 8: L-Cystathionine => L-Homocysteine. L-Cystathionine + H2O <=> L-Homocysteine + Ammonia + Pyruvate (R01286, EC 4.4.1.13). Catalysed by cysteine-S-conjugate beta-lyase: 127092766.
Step 9: L-Homocysteine => L-Methionine. 5-Methyltetrahydropteroyltri-L-glutamate + L-Homocysteine <=> Tetrahydropteroyltri-L-glutamate + L-Methionine (R04405, EC 2.1.1.14). Catalysed by 5-methyltetrahydropteroyltriglutamate--homocysteine methyltransferase: 127125739, 127126620, 127083500.

[Methionine degradation (module M00035, partly present)]
Step 1: L-Methionine => S-Adenosyl-L-methionine. Reaction R00177 (127138785, 127092892, 127074274, 127125782, 127132570), as in step 1 of module M00034.
Step 2: S-Adenosyl-L-methionine => S-Adenosyl-L-homocysteine. S-Adenosyl-L-methionine + DNA cytosine <=> S-Adenosyl-L-homocysteine + 5-Methylcytosine in DNA (R04858, EC 2.1.1.37). Catalysed by DNA (cytosine-5)-methyltransferase 1: 127120039, 127074849, 127131452; DNA (cytosine-5)-methyltransferase 3: 127132373.
Step 3: S-Adenosyl-L-homocysteine => L-Homocysteine. S-Adenosyl-L-homocysteine + H2O <=> Adenosine + L-Homocysteine (R00192, EC 3.13.2.1). Catalysed by adenosylhomocysteinase: 127083178, 127105509.
Step 4: L-Serine + L-Homocysteine => L-Cystathionine. Reaction R01290. No gene is listed for this step.

[Further reactions]
* L-Methionine => Methanethiol. L-Methionine + H2O <=> Methanethiol + Ammonia + 2-Oxobutanoate (R00654, EC 4.4.1.11). Catalysed by methionine-gamma-lyase: 127091731, 127083418, 127083420.
* L-Methionine => 4-Methylthio-2-oxobutanoic acid. L-Methionine + Indolepyruvate <=> 4-Methylthio-2-oxobutanoic acid + L-Tryptophan (R12055, EC 2.6.1.-). Catalysed by aromatic aminotransferase: 127107650.
* S-Adenosyl-L-methionine => Nicotianamine + 5'-Methylthioadenosine. 3 S-Adenosyl-L-methionine <=> 3 5'-Methylthioadenosine + Nicotianamine (R00075, EC 2.5.1.43). Catalysed by nicotianamine synthase: 127115345, 127092673, 127132446.
* 1,2-Dihydroxy-5-(methylthio)pent-1-en-3-one => 3-(Methylthio)propanoate. 1,2-Dihydroxy-5-(methylthio)pent-1-en-3-one + Oxygen <=> 3-(Methylthio)propanoate + Formate + CO (R07363, EC 1.13.11.53). Catalysed by 1,2-dihydroxy-3-keto-5-methylthiopentene dioxygenase: 127091219, 127092759.
* L-Homocysteine => L-Methionine. S-Methyl-L-methionine + L-Homocysteine <=> 2 L-Methionine (R11063, EC 2.1.1.10). Catalysed by homocysteine S-methyltransferase: 127091952, 127118922, 127130321.
* O-Acetyl-L-homoserine => L-Homocysteine. O-Acetyl-L-homoserine + Thiosulfate + Thioredoxin + H+ <=> L-Homocysteine + Sulfite + Thioredoxin disulfide + Acetate (R02026). Catalysed by cystathionine gamma-synthase: 127115522, 127128575.
* O-Acetyl-L-homoserine => L-Cystathionine. O-Acetyl-L-homoserine + L-Cysteine <=> L-Cystathionine + Acetate (R03217, EC 2.5.1.48). Catalysed by cystathionine gamma-synthase: 127115522, 127128575.
* O-Succinyl-L-homoserine => 2-Oxobutanoate. O-Succinyl-L-homoserine + H2O <=> 2-Oxobutanoate + Succinate + Ammonia (R00999, EC 2.5.1.48). Catalysed by cystathionine gamma-synthase: 127115522, 127128575.
* 2-Oxobutanoate <=> (S)-2-Aminobutanoate. (S)-2-Aminobutanoate + 2-Oxoglutarate <=> 2-Oxobutanoate + L-Glutamate (R10991, EC 2.6.1.42). Catalysed by branched-chain amino acid aminotransferase: 127087963, 127120511, 127106769.
* (S)-2-Aminobutanoate => gamma-L-Glutamyl-L-2-aminobutyrate. ATP + L-Glutamate + (S)-2-Aminobutanoate <=> ADP + Orthophosphate + gamma-L-Glutamyl-L-2-aminobutyrate (R10993, EC 6.3.2.2). Catalysed by glutamate---cysteine ligase: 127105571.
* gamma-L-Glutamyl-L-2-aminobutyrate => Ophthalmate. ATP + gamma-L-Glutamyl-L-2-aminobutyrate + Glycine <=> ADP + Orthophosphate + Ophthalmate (R10994, EC 6.3.2.3). Catalysed by glutathione synthase: 127132329, 127132331.
* 2-Oxobutanoate <=> (S)-2-Aminobutanoate. L-Alanine + 2-Oxobutanoate <=> Pyruvate + (S)-2-Aminobutanoate (R10992, EC 2.6.1.44). Catalysed by alanine-glyoxylate transaminase / (R)-3-amino-2-methylpropionate-pyruvate transaminase: 127127353, 127084448, 127107299.
* O-Succinyl-L-homoserine => L-Homocysteine. O-Succinyl-L-homoserine + Hydrogen sulfide <=> L-Homocysteine + Succinate (R01288, EC 2.5.1.48). Catalysed by cystathionine gamma-synthase: 127115522, 127128575.
* L-Cysteine <=> Pyruvate. L-Cysteine + H2O <=> Hydrogen sulfide + Pyruvate + Ammonia (R00782, EC 4.4.1.13, 4.4.1.28). Catalysed by cysteine-S-conjugate beta-lyase: 127092766; L-cysteine desulfhydrase: 127091461, 127091913, 127132494.
* 3-Sulfino-L-alanine => 3-Sulfinylpyruvate. 3-Sulfino-L-alanine + 2-Oxoglutarate <=> 3-Sulfinylpyruvate + L-Glutamate (R02619, EC 2.6.1.1). Catalysed by aspartate aminotransferase, chloroplastic: 127098047; aspartate aminotransferase, cytoplasmic: 127084859; aspartate aminotransferase, mitochondrial: 127107436.
* Mercaptopyruvate => 3-Mercaptolactate. 3-Mercaptolactate + NAD+ <=> Mercaptopyruvate + NADH + H+ (R03104, EC 1.1.1.27). Catalysed by L-lactate dehydrogenase: 127074160, 127120629, 127135293.
* Mercaptopyruvate => Pyruvate. Mercaptopyruvate + Thioredoxin <=> Hydrogen sulfide + Pyruvate + Thioredoxin disulfide (R03105, EC 2.8.1.2). Catalysed by thiosulfate/3-mercaptopyruvate sulfurtransferase: 127130955.
* L-Cysteine <=> Mercaptopyruvate. L-Cysteine + 2-Oxoglutarate <=> Mercaptopyruvate + Glutamate (R00896, EC 2.6.1.1). Catalysed by aspartate aminotransferase, chloroplastic: 127098047; aspartate aminotransferase, cytoplasmic: 127084859; aspartate aminotransferase, mitochondrial: 127107436.
* L-Cysteate <=> 3-Sulfopyruvate. L-Cysteate + 2-Oxoglutarate <=> 3-Sulfopyruvate + L-Glutamate (R02433, EC 2.6.1.1). Catalysed by aspartate aminotransferase, chloroplastic: 127098047; aspartate aminotransferase, cytoplasmic: 127084859; aspartate aminotransferase, mitochondrial: 127107436.
* D-Cysteine => Pyruvate. D-Cysteine + H2O <=> Hydrogen sulfide + Ammonia + Pyruvate (R01874, EC 4.4.1.15). Catalysed by D-cysteine desulfhydrase: 127083006, 127107988.
* L-Cystine => Thiocysteine. L-Cystine + H2O <=> Pyruvate + Ammonia + Thiocysteine (R02408, EC 4.4.1.13). Catalysed by cysteine-S-conjugate beta-lyase: 127092766.
* O-Phospho-L-serine <=> 3-Phosphonooxypyruvate. O-Phospho-L-serine + 2-Oxoglutarate <=> 3-Phosphonooxypyruvate + L-Glutamate (R04173, EC 2.6.1.52). Catalysed by phosphoserine aminotransferase: 127120031, 127074767.
* 3-Phosphonooxypyruvate <=> 3-Phospho-D-glycerate. 3-Phospho-D-glycerate + NAD+ <=> 3-Phosphonooxypyruvate + NADH + H+ (R01513, EC 1.1.1.95). Catalysed by D-3-phosphoglycerate dehydrogenase / 2-oxoglutarate reductase: 127097917, 127100475, 127105646.
* O-Phospho-L-serine => L-Cysteine. O-Phospho-L-serine + Hydrogen sulfide <=> L-Cysteine + Orthophosphate (R07274, EC 2.5.1.47). Catalysed by cysteine synthase: 127117588, 127095019, 127096649, 127097430, 127097431, 127076808, 127127349, 127134086, 127107097, 127107099, 127107100, 127107101.
* O-Acetyl-L-serine => S-Sulfo-L-cysteine. O-Acetyl-L-serine + Thiosulfate <=> S-Sulfo-L-cysteine + Acetate (R03132, EC 2.5.1.144). Catalysed by S-sulfo-L-cysteine synthase (O-acetyl-L-serine-dependent): 127126567.
* (2R)-3-Sulfolactate <=> 3-Sulfopyruvate. (2R)-3-Sulfolactate + NAD+ <=> 3-Sulfopyruvate + NADH + H+ (R07136, EC 1.1.1.37). Catalysed by malate dehydrogenase: 127096802, 127076770, 127098197; malate dehydrogenase: 127108367, 127119190, 127120517, 127075368, 127073794.

[Compounds on the reference map, across all species]
S-Adenosyl-L-methionine; S-Adenosyl-L-homocysteine; Pyruvate; L-Alanine; L-Aspartate; Glutathione; Sulfate; L-Serine; L-Methionine; Sulfite; L-Cysteine; 2-Oxobutanoate; L-Homocysteine; 5'-Methylthioadenosine; 3-Phospho-D-glycerate; L-Homoserine; Hydrogen sulfide; Methanethiol; L-Aspartate 4-semialdehyde; L-Cystine; L-Cysteate; 3-Sulfino-L-alanine; D-Cysteine; Mercaptopyruvate; O-Acetyl-L-serine; O-Phospho-L-serine; O-Acetyl-L-homoserine; O-Succinyl-L-homoserine; S-Adenosylmethioninamine; 4-Methylthio-2-oxobutanoic acid; 1-Aminocyclopropane-1-carboxylate; L-Homocystine; Thiocysteine; Dehydroalanine; L-Cystathionine; (S)-2-Aminobutanoate; L-Methionine S-oxide; 4-Phospho-L-aspartate; 5-Methylthio-D-ribose; N-Formylmethionine; 3-Phosphonooxypyruvate; S-Inosyl-L-homocysteine; S-Ribosyl-L-homocysteine; S-Methyl-5-thio-D-ribose 1-phosphate; S-Methyl-5-thio-D-ribulose 1-phosphate; Nicotianamine; Aminoacyl-L-methionine; S-Glutathionyl-L-cysteine; 3-Sulfinylpyruvate; 3-Sulfopyruvate; 3-Mercaptolactate; S-Sulfo-L-cysteine; Ethylene; 3-(Methylthio)propanoate; Sulfur dioxide; 1-Deoxy-D-xylulose 5-phosphate; HSO3-; (S)-3-Sulfolactate; (2R)-3-Sulfolactate; 1,2-Dihydroxy-5-(methylthio)pent-1-en-3-one; 2,3-Diketo-5-methylthiopentyl-1-phosphate; 2-Hydroxy-3-keto-5-methylthiopentenyl-1-phosphate; N-Acyl-L-homoserine lactone; 5'-S-Methyl-5'-thioinosine; gamma-L-Glutamyl-L-2-aminobutyrate; Ophthalmate; S-Methyl-1-thio-D-xylulose 5-phosphate

[Modules complete in this genome]
* Cysteine biosynthesis, serine => cysteine (M00021)
* Ethylene biosynthesis, methionine => ethylene (M00368)
* Methionine salvage pathway (M00034)

[Related pathways]
* Glycolysis / Gluconeogenesis; Alanine, aspartate and glutamate metabolism; Glycine, serine and threonine metabolism; Valine, leucine and isoleucine biosynthesis; Taurine and hypotaurine metabolism; Glutathione metabolism; Pyruvate metabolism; Propanoate metabolism; Pantothenate and CoA biosynthesis; Terpenoid backbone biosynthesis; Sulfur metabolism
